Phospholipid metabolism in Rubrivivax rivuli

Class: Lipid metabolism. Proteins placed by automatic annotation (unreviewed entries).

Member: acyl phosphate:glycerol-3-phosphate acyltransferase (EC 2.3.1.275). Genes: plsY (EOE66_12060, A0A437RIE8)
  an acyl phosphate + sn-glycerol 3-phosphate = a 1-acyl-sn-glycero-3-phosphate + phosphate [RHEA:34075]
Member: phosphate acyltransferase (EC 2.3.1.274). Genes: plsX (EOE66_16080, A0A437RD28)
  a fatty acyl-[ACP] + phosphate = an acyl phosphate + holo-[ACP] [RHEA:42292]
